Organism: Mus musculus (translated from human by orthology)
Evidence: text mining, prediction, high-throughput screens or automatic expansion of pathway diagrams; not curated as such by hand

Text-mined or predicted regulation:
E2f4 (Transcription factor E2F4) regulates transcription of [this gene product] [HTRIdb, PAZAR, DoRothEA confidence D; PMID 17531812]
Transcription factors without a cited paper, each regulates transcription of [this gene product]: Ctcf, Egr1, Foxa1, Tfap2c [PAZAR, DoRothEA confidence D]

Target: Kcna3
Identifier: P16390
Protein name: Potassium voltage-gated channel subfamily A member 3